Organism: Upupa epops. Proteins placed by automatic annotation (unreviewed entries).

Sub-pathway: pyridoxine 5'-phosphate from D-erythrose 4-phosphate
Step 3 of 5: phosphoserine transaminase (EC 2.6.1.52). Genes: Psat1 (UPUEPO_R14037, A0A7K6BBW4)
  O-phospho-L-serine + 2-oxoglutarate = 3-phosphooxypyruvate + L-glutamate [RHEA:14329]

Pathway: pyridoxine 5'-phosphate biosynthesis (cofactor biosynthesis) in Upupa epops.
